Organism: Manihot esculenta
Source: MapMan bin assignment (MapMan store resource 540)

Polypeptide (19):
- LOC110600862 (EPIDERMAL PATTERNING FACTOR-like protein 4)
- LOC110603380 (EPIDERMAL PATTERNING FACTOR-like protein 6)
- LOC110605806 (protein EPIDERMAL PATTERNING FACTOR 2)
- LOC110606434 (EPIDERMAL PATTERNING FACTOR-like protein 2)
- LOC110606437 (EPIDERMAL PATTERNING FACTOR-like protein 6)
- LOC110610414 (protein EPIDERMAL PATTERNING FACTOR 2)
- LOC110611119 (EPIDERMAL PATTERNING FACTOR-like protein 4)
- LOC110613969 (EPIDERMAL PATTERNING FACTOR-like protein 5)
- LOC110618933 (EPIDERMAL PATTERNING FACTOR-like protein 4)
- LOC110626346 (uncharacterized LOC110626346)
- LOC110626973 (EPIDERMAL PATTERNING FACTOR-like protein 8)
- LOC110628676 (EPIDERMAL PATTERNING FACTOR-like protein 2)
- LOC110628722 (EPIDERMAL PATTERNING FACTOR-like protein 9)
- LOC110628836 (EPIDERMAL PATTERNING FACTOR-like protein 1)
- LOC110629679 (EPIDERMAL PATTERNING FACTOR-like protein 9)
- LOC110629691 (EPIDERMAL PATTERNING FACTOR-like protein 2)
- manes.13g095400
- manes.13g148800
- manes.14g121900

Receptor (3):
LOC110611904 LOC110604275 LOC110616736

Co-receptor (5):
LOC110604366, LOC110622383, LOC110629741, LOC110627119, LOC110608573

MapMan bin: Phytohormone action > signalling peptides > CRP (cysteine-rich-peptide) category > EPF/EPFL-peptide activity
Identifier: 11.10.2.3
Parent bin: Phytohormone action > signalling peptides > CRP (cysteine-rich-peptide) category
Child terms with annotated genes: Phytohormone action > signalling peptides > CRP (cysteine-rich-peptide) category > EPF/EPFL-peptide activity > EPF/EPFL-precursor polypeptide (19); Phytohormone action > signalling peptides > CRP (cysteine-rich-peptide) category > EPF/EPFL-peptide activity > ERF-peptide receptor (ER) (3); Phytohormone action > signalling peptides > CRP (cysteine-rich-peptide) category > EPF/EPFL-peptide activity > EPF-peptide co-receptor (TMM) (5)
